7-cyano-7-deazaguanine biosynthesis in Sphaerisporangium rubeum

Class: Purine metabolism. Proteins placed by automatic annotation (unreviewed entries).

Member: 6-carboxytetrahydropterin synthase (EC 4.1.2.50). Genes: BJ992_005074 (A0A7X0IIP6)
  7,8-dihydroneopterin 3'-triphosphate + H2O = 6-carboxy-5,6,7,8-tetrahydropterin + triphosphate + acetaldehyde + 2 H(+) [RHEA:27966]
